Fatty acid beta-oxidation in Alkalilimnicola ehrlichii

Class: Lipid metabolism. Proteins placed by automatic annotation (unreviewed entries).

Member: long-chain-acyl-CoA dehydrogenase (EC 1.3.8.8); medium-chain acyl-CoA dehydrogenase (EC 1.3.8.7). Genes: CAL65_10950 (A0A3E0WWU8), fadE (CAL65_03700, A0A3E0X155), CAL65_03390 (A0A3E0X387)
  a long-chain 2,3-saturated fatty acyl-CoA + oxidized [electron-transfer flavoprotein] + H(+) = a long-chain (2E)-enoyl-CoA + reduced [electron-transfer flavoprotein] [RHEA:17721]
  a medium-chain 2,3-saturated fatty acyl-CoA + oxidized [electron-transfer flavoprotein] + H(+) = a medium-chain (2E)-enoyl-CoA + reduced [electron-transfer flavoprotein] [RHEA:14477]
Member: 3-hydroxyacyl-CoA dehydrogenase (EC 1.1.1.35). Genes: CAL65_18135 (A0A3E0WL10), CAL65_15085 (A0A3E0WQU0), CAL65_11680 (A0A3E0WUP6), CAL65_03710 (A0A3E0X0Q9)
  a (3S)-3-hydroxyacyl-CoA + NAD(+) = a 3-oxoacyl-CoA + NADH + H(+) [RHEA:22432]
Other members. Genes: CAL65_04865 (A0A3E0X2Q5)
